AGORA2 Bacillus licheniformis ERR2230161: Thiamine metabolism
Organism: Bacillus licheniformis ERR2230161
12 reactions and 15 genes.

reaction | equation | compartment | EC | gene rule | PMID
AHMMPS: 4-amino-5-hydroxymethyl-2-methylpyrimidine synthetase | 5-amino-1-(5-phospho-D-ribosyl)imidazole + H2O => 4-Amino-5-hydroxymethyl-2-methylpyrimidine + glycolaldehyde + 0.5 O2 + phosphate | cytosol | - | ERR2230161.contigs.RAST.CDS.444 | -
HMPK1: hydroxymethylpyrimidine kinase (ATP) | 4-Amino-5-hydroxymethyl-2-methylpyrimidine + ATP => 4-Amino-2-methyl-5-phosphomethylpyrimidine + ADP + H+ | cytosol | 2.7.1.49 | ERR2230161.contigs.RAST.CDS.2889 | -
PMPK: phosphomethylpyrimidine kinase | 4-Amino-2-methyl-5-phosphomethylpyrimidine + ATP => 2-Methyl-4-amino-5-hydroxymethylpyrimidine diphosphate + ADP | cytosol | 2.7.4.7 | ERR2230161.contigs.RAST.CDS.2889 | -
TMPPP: thiamine-phosphate diphosphorylase | 2-Methyl-4-amino-5-hydroxymethylpyrimidine diphosphate + 4-Methyl-5-(2-phosphoethyl)-thiazole + H+ => Diphosphate + Thiamin monophosphate | cytosol | 2.5.1.3 | ERR2230161.contigs.RAST.CDS.4572 | -
TMPK: thiamine-phosphate kinase | ATP + Thiamin monophosphate => ADP + Thiamine diphosphate | cytosol | 2.7.4.16 | ERR2230161.contigs.RAST.CDS.73 | -
AMPMS2: 4-amino-2-methyl-5-phosphomethylpyrimidine synthetase | 5-amino-1-(5-phospho-D-ribosyl)imidazole + H2O + NAD+ => 4-Amino-2-methyl-5-phosphomethylpyrimidine + 2 Formate + 3 H+ + NADH | cytosol | - | - | -
GLYO: Glycine oxidase | Glycine + O2 => Hydrogen peroxide + Iminoglycine | cytosol | 1.4.3.19 | ERR2230161.contigs.RAST.CDS.2885 | -
GLYO1: Glycine oxidase | Glycine + H2O + O2 => glyoxylate + Hydrogen peroxide + Ammonium | cytosol | 1.4.3.19, 1.4.3.3 | ERR2230161.contigs.RAST.CDS.2885 | -
THZPSN: thiazole phosphate synthesis | ATP + L-cysteine + 1-deoxy-D-xylulose 5-phosphate + L-tyrosine => 4-Hydroxy-benzyl alcohol + 4-Methyl-5-(2-phosphoethyl)-thiazole + L-alanine + AMP + CO2 + H2O + H+ + Diphosphate | cytosol | - | unknown gene and ERR2230161.contigs.RAST.CDS.2888 and ERR2230161.contigs.RAST.CDS.2887 and (ERR2230161.contigs.RAST.CDS.915 or ERR2230161.contigs.RAST.CDS.3872 or ERR2230161.contigs.RAST.CDS.3911) and ERR2230161.contigs.RAST.CDS.2886 and unknown gene | -
TMDPK: Thiamin Pyrophosphokinase (Ec 2.7.6.2) | ATP + Thiamin => AMP + H+ + Thiamine diphosphate | cytosol | 2.7.6.2 | ERR2230161.contigs.RAST.CDS.3338 | -
TMN: thiaminase | H2O + Thiamin => 4-Amino-5-hydroxymethyl-2-methylpyrimidine + 4-Methyl-5-(2-hydroxyethyl)-thiazole + H+ | cytosol | 3.5.99.2 | ERR2230161.contigs.RAST.CDS.2883 or ERR2230161.contigs.RAST.CDS.1451 | -
HETZK: hydroxyethylthiazole kinase | 4-Methyl-5-(2-hydroxyethyl)-thiazole + ATP => 4-Methyl-5-(2-phosphoethyl)-thiazole + ADP + H+ | cytosol | 2.7.1.50 | ERR2230161.contigs.RAST.CDS.4573 | -

Genes: ERR2230161.contigs.RAST.CDS.444, ERR2230161.contigs.RAST.CDS.2885, ERR2230161.contigs.RAST.CDS.4573, ERR2230161.contigs.RAST.CDS.2889, ERR2230161.contigs.RAST.CDS.2888, ERR2230161.contigs.RAST.CDS.2887, ERR2230161.contigs.RAST.CDS.915, ERR2230161.contigs.RAST.CDS.3872, ERR2230161.contigs.RAST.CDS.3911, ERR2230161.contigs.RAST.CDS.2886, ERR2230161.contigs.RAST.CDS.3338, ERR2230161.contigs.RAST.CDS.2883, ERR2230161.contigs.RAST.CDS.1451, ERR2230161.contigs.RAST.CDS.73, ERR2230161.contigs.RAST.CDS.4572